Efcab11
Organism: Rattus norvegicus (translated from human by orthology)
Identifier: Q6AXQ2
Protein name: EF-hand calcium-binding domain-containing protein 11

Regulation collected from pathway and interaction resources:
- A0A0G2JSI8 regulates transcription of Efcab11 [HTRIdb; PMID 20610535]
- E2f4 regulates transcription of Efcab11 [HTRIdb; PMID 17531812]
- Foxp3 regulates transcription of Efcab11 [HTRIdb; PMID 20554955]